# Cell cycle organisation > organellar DNA replication > single-stranded DNA (ssDNA) maintenance

Organism: Aegilops tauschii
Source: MapMan bin assignment (PLAZA 5.0)

Cell cycle organisation > organellar DNA replication > single-stranded DNA (ssDNA) maintenance > ssDNA-binding protein (SSB) (3):
AET1Gv20791300, AET3Gv20567000, AET3Gv20721900

Cell cycle organisation > organellar DNA replication > single-stranded DNA (ssDNA) maintenance > ssDNA-binding protein (OSB) (3):
- AET4Gv20165900
- AET3Gv21117900
- AET5Gv20883400

Identifier: 13.5.5
Parent bin: Cell cycle organisation > organellar DNA replication
Child terms with annotated genes: Cell cycle organisation > organellar DNA replication > single-stranded DNA (ssDNA) maintenance > ssDNA-binding protein (SSB) (3); Cell cycle organisation > organellar DNA replication > single-stranded DNA (ssDNA) maintenance > ssDNA-binding protein (OSB) (3)
